Cell cycle organisation > mitosis and meiosis > chromatin condensation > condensin II complex
Brassica oleracea, MapMan bin assignment (PLAZA 5.0)

Identifier: 13.3.1.3
Parent bin: Cell cycle organisation > mitosis and meiosis > chromatin condensation
Child terms with annotated genes: Cell cycle organisation > mitosis and meiosis > chromatin condensation > condensin II complex > component CAP-D2B (2); Cell cycle organisation > mitosis and meiosis > chromatin condensation > condensin II complex > component CAP-G2 (1); Cell cycle organisation > mitosis and meiosis > chromatin condensation > condensin II complex > component CAP-H2 (2)

Cell cycle organisation > mitosis and meiosis > chromatin condensation > condensin II complex > component CAP-D2B (2):
- BolC6t36150H
- BolC7t45276H

Cell cycle organisation > mitosis and meiosis > chromatin condensation > condensin II complex > component CAP-G2 (1):
BolC6t38979H

Cell cycle organisation > mitosis and meiosis > chromatin condensation > condensin II complex > component CAP-H2 (2):
BolC1t04731H, BolC5t33716H
